EMBL GEMs Lyngbya aestuarii BL J: Glycerophospholipid metabolism
Organism: Lyngbya aestuarii BL J
99 reactions and 16 genes.
The model file names no subsystems; reactions are grouped by the subsystem or pathway that their identifiers have in BiGG, VMH, KEGG or MetaCyc, so a group may be only a fragment of its pathway.

1. Acyl-(acyl carrier protein):phosphate acyltransferase (C12:0) (ACPPAT120)
   Dodecanoyl-ACP (n-C12:0ACP) + H+ + Phosphate → Acyl carrier protein + Dodecanoly-phosphate (n-C12:0)  (cytosol)
   Genes: WP_023069798.1

2. Acylphosphatase (C12:0) (APH120)
   Dodecanoly-phosphate (n-C12:0) + H2O → Dodecanoate (n-C12:0) + 2 H+ + Phosphate  (cytosol)
   Genes: WP_040484281.1

3. 2-acyl-glycerophospho-ethanolamine acyltransferase (n-C12:0) (2AGPEAT120)
   2-Acyl-sn-glycero-3-phosphoethanolamine (n-C12:0) + ATP + Dodecanoate (n-C12:0) → AMP + Phosphatidylethanolamine (didodecanoyl, n-C12:0) + Diphosphate  (cytosol)
   Genes: WP_023066320.1 or WP_040483533.1

4. 2-acyl-glycerophospho-glycerol acyltransferase (n-C12:0) (2AGPGAT120)
   2-Acyl-sn-glycero-3-phosphoglycerol (n-C12:0) + ATP + Dodecanoate (n-C12:0) → AMP + Phosphatidylglycerol (didodecanoyl, n-C12:0) + Diphosphate  (cytosol)
   Genes: WP_023066320.1 or WP_040483533.1

5. Acyl-(acyl carrier protein):phosphate acyltransferase (C14:0) (ACPPAT140)
   H+ + Myristoyl-ACP (n-C14:0ACP) + Phosphate → Acyl carrier protein + Tetradecanoyl-phosphate (n-C14:0)  (cytosol)
   Genes: WP_023069798.1

6. Acylphosphatase (C14:0) (APH140)
   H2O + Tetradecanoyl-phosphate (n-C14:0) → 2 H+ + Phosphate + Tetradecanoate (n-C14:0)  (cytosol)
   Genes: WP_040484281.1

7. 2-acyl-glycerophospho-ethanolamine acyltransferase (n-C14:0) (2AGPEAT140)
   2-Acyl-sn-glycero-3-phosphoethanolamine (n-C14:0) + ATP + Tetradecanoate (n-C14:0) → AMP + Phosphatidylethanolamine (ditetradecanoyl, n-C14:0) + Diphosphate  (cytosol)
   Genes: WP_023066320.1 or WP_040483533.1

8. 2-acyl-glycerophospho-glycerol acyltransferase (n-C14:0) (2AGPGAT140)
   2-Acyl-sn-glycero-3-phosphoglycerol (n-C14:0) + ATP + Tetradecanoate (n-C14:0) → AMP + Phosphatidylglycerol (ditetradecanoyl, n-C14:0) + Diphosphate  (cytosol)
   Genes: WP_023066320.1 or WP_040483533.1

9. Acyl-(acyl carrier protein):phosphate acyltransferase (C14:1) (ACPPAT141)
   H+ + Phosphate + Cis-tetradec-7-enoyl-[acyl-carrier protein] (n-C14:1) → Acyl carrier protein + Tetradecanoyl-phosphate (n-C14:1)  (cytosol)
   Genes: WP_023069798.1

10. Acylphosphatase (C14:1) (APH141)
   H2O + Tetradecanoyl-phosphate (n-C14:1) → 2 H+ + Phosphate + Tetradecenoate (n-C14:1)  (cytosol)
   Genes: WP_040484281.1

11. 2-acyl-glycerophospho-ethanolamine acyltransferase (n-C14:1) (2AGPEAT141)
   2-Acyl-sn-glycero-3-phosphoethanolamine (n-C14:1) + ATP + Tetradecenoate (n-C14:1) → AMP + Phosphatidylethanolamine (ditetradec-7-enoyl, n-C14:1) + Diphosphate  (cytosol)
   Genes: WP_023066320.1 or WP_040483533.1

12. 2-acyl-glycerophospho-glycerol acyltransferase (n-C14:1) (2AGPGAT141)
   2-Acyl-sn-glycero-3-phosphoglycerol (n-C14:1) + ATP + Tetradecenoate (n-C14:1) → AMP + Phosphatidylglycerol (ditetradec-7-enoyl, n-C14:1) + Diphosphate  (cytosol)
   Genes: WP_023066320.1 or WP_040483533.1

13. Acyl-(acyl carrier protein):phosphate acyltransferase (C16:0) (ACPPAT160)
   H+ + Palmitoyl-ACP (n-C16:0ACP) + Phosphate → Acyl carrier protein + Hexadecanoyl-phosphate (n-C16:0)  (cytosol)
   Genes: WP_023069798.1

14. Acylphosphatase (C16:0) (APH160)
   H2O + Hexadecanoyl-phosphate (n-C16:0) → 2 H+ + Hexadecanoate (n-C16:0) + Phosphate  (cytosol)
   Genes: WP_040484281.1

15. 2-acyl-glycerophospho-ethanolamine acyltransferase (n-C16:0) (2AGPEAT160), EC 2.3.1.40
   2-Acyl-sn-glycero-3-phosphoethanolamine (n-C16:0) + ATP + Hexadecanoate (n-C16:0) → AMP + Phosphatidylethanolamine (dihexadecanoyl, n-C16:0) + Diphosphate  (cytosol)
   Genes: WP_023066320.1 or WP_040483533.1

16. 2-acyl-glycerophospho-glycerol acyltransferase (n-C16:0) (2AGPGAT160)
   2-Acyl-sn-glycero-3-phosphoglycerol (n-C16:0) + ATP + Hexadecanoate (n-C16:0) → AMP + Phosphatidylglycerol (dihexadecanoyl, n-C16:0) + Diphosphate  (cytosol)
   Genes: WP_023066320.1 or WP_040483533.1

17. Acyl-(acyl carrier protein):phosphate acyltransferase (C16:1) (ACPPAT161)
   H+ + Cis-hexadec-9-enoyl-[acyl-carrier protein] (n-C16:1) + Phosphate → Acyl carrier protein + Hexadecanoyl-phosphate (n-C16:1)  (cytosol)
   Genes: WP_023069798.1

18. Acylphosphatase (C16:1) (APH161)
   H2O + Hexadecanoyl-phosphate (n-C16:1) → 2 H+ + Hexadecenoate (n-C16:1) + Phosphate  (cytosol)
   Genes: WP_040484281.1

19. 2-acyl-glycerophospho-ethanolamine acyltransferase (n-C16:1) (2AGPEAT161)
   2-Acyl-sn-glycero-3-phosphoethanolamine (n-C16:1) + ATP + Hexadecenoate (n-C16:1) → AMP + Phosphatidylethanolamine (dihexadec-9enoyl, n-C16:1) + Diphosphate  (cytosol)
   Genes: WP_023066320.1 or WP_040483533.1

20. Acyl-(acyl carrier protein):phosphate acyltransferase (C18:0) (ACPPAT180)
   H+ + Octadecanoyl-ACP (n-C18:0ACP) + Phosphate → Acyl carrier protein + Octadecanoyl-phosphate (n-C18:0)  (cytosol)
   Genes: WP_023069798.1

21. Acylphosphatase (C18:0) (APH180)
   H2O + Octadecanoyl-phosphate (n-C18:0) → 2 H+ + Octadecanoate (n-C18:0) + Phosphate  (cytosol)
   Genes: WP_040484281.1

22. 2-acyl-glycerophospho-ethanolamine acyltransferase (n-C18:0) (2AGPEAT180), EC 2.3.1.40
   2-Acyl-sn-glycero-3-phosphoethanolamine (n-C18:0) + ATP + Octadecanoate (n-C18:0) → AMP + Phosphatidylethanolamine (dioctadecanoyl, n-C18:0) + Diphosphate  (cytosol)
   Genes: WP_023066320.1 or WP_040483533.1

23. Acyl-(acyl carrier protein):phosphate acyltransferase (C18:1) (ACPPAT181)
   H+ + Cis-octadec-11-enoyl-[acyl-carrier protein] (n-C18:1) + Phosphate → Acyl carrier protein + Octadecanoyl-phosphate (n-C18:1)  (cytosol)
   Genes: WP_023069798.1

24. Acylphosphatase (C18:1) (APH181)
   H2O + Octadecanoyl-phosphate (n-C18:1) → 2 H+ + Octadecenoate (n-C18:1) + Phosphate  (cytosol)
   Genes: WP_040484281.1

25. 2-acyl-glycerophospho-glycerol acyltransferase (n-C18:1) (2AGPGAT181)
   2-Acyl-sn-glycero-3-phosphoglycerol (n-C18:1) + ATP + Octadecenoate (n-C18:1) → AMP + Phosphatidylglycerol (dioctadec-11-enoyl, n-C18:1) + Diphosphate  (cytosol)
   Genes: WP_023066320.1 or WP_040483533.1

26. Diacylglycerol kinase (n-C16:1) (DAGK161)
   1,2-Diacyl-sn-glycerol (dihexadec-9-enoyl, n-C16:1) + ATP → ADP + H+ + 1,2-dihexadec-9-enoyl-sn-glycerol 3-phosphate  (cytosol)
   Genes: WP_023069111.1

27. CDP-diacylglycerol synthetase (n-C16:1) (DASYN161), EC 2.7.7.41
   CTP + H+ + 1,2-dihexadec-9-enoyl-sn-glycerol 3-phosphate → CDP-1,2-dihexadec-9-enoylglycerol + Diphosphate  (cytosol)
   Genes: WP_023068702.1

28. Phosphatidylglycerol synthase (n-C16:1) (PGSA161), EC 2.7.8.5
   CDP-1,2-dihexadec-9-enoylglycerol + Glycerol 3-phosphate → CMP + H+ + Phosphatidylglycerophosphate (dihexadec-9-enoyl, n-C16:1)  (cytosol)
   Genes: WP_023063955.1

29. Phosphatidylglycerol phosphate phosphatase (n-C16:1) (PGPP161), EC 3.1.3.27
   H2O + Phosphatidylglycerophosphate (dihexadec-9-enoyl, n-C16:1) → Phosphatidylglycerol (dihexadec-9-enoyl, n-C16:1) + Phosphate  (cytosol)

30. Diacylglycerol kinase (n-C18:0) (DAGK180)
   1,2-Diacyl-sn-glycerol (dioctadecanoyl, n-C18:0) + ATP → ADP + H+ + 1,2-dioctadecanoyl-sn-glycerol 3-phosphate  (cytosol)
   Genes: WP_023069111.1

31. CDP-diacylglycerol synthetase (n-C18:0) (DASYN180), EC 2.7.7.41
   CTP + H+ + 1,2-dioctadecanoyl-sn-glycerol 3-phosphate → CDP-1,2-dioctadecanoylglycerol + Diphosphate  (cytosol)
   Genes: WP_023068702.1

32. Phosphatidylglycerol synthase (n-C18:0) (PGSA180), EC 2.7.8.5
   CDP-1,2-dioctadecanoylglycerol + Glycerol 3-phosphate → CMP + H+ + Phosphatidylglycerophosphate (dioctadecanoyl, n-C18:0)  (cytosol)
   Genes: WP_023063955.1

33. Phosphatidylglycerol phosphate phosphatase (n-C18:0) (PGPP180), EC 3.1.3.27
   H2O + Phosphatidylglycerophosphate (dioctadecanoyl, n-C18:0) → Phosphatidylglycerol (dioctadecanoyl, n-C18:0) + Phosphate  (cytosol)

34. Diacylglycerol kinase (n-C18:1) (DAGK181)
   1,2-Diacyl-sn-glycerol (dioctadec-11-enoyl, n-C18:1) + ATP → ADP + H+ + 1,2-dioctadec-11-enoyl-sn-glycerol 3-phosphate  (cytosol)
   Genes: WP_023069111.1

35. CDP-diacylglycerol synthetase (n-C18:1) (DASYN181), EC 2.7.7.41
   CTP + H+ + 1,2-dioctadec-11-enoyl-sn-glycerol 3-phosphate → CDP-1,2-dioctadec-11-enoylglycerol + Diphosphate  (cytosol)
   Genes: WP_023068702.1

36. Phosphatidylglycerol synthase (n-C18:1) (PGSA181), EC 2.7.8.5
   CDP-1,2-dioctadec-11-enoylglycerol + Glycerol 3-phosphate → CMP + H+ + Phosphatidylglycerophosphate (dioctadec-11-enoyl, n-C18:1)  (cytosol)
   Genes: WP_023063955.1

37. Phosphatidylserine syntase (n-C18:1) (PSSA181), EC 2.7.8.8
   CDP-1,2-dioctadec-11-enoylglycerol + L-Serine → CMP + H+ + Phosphatidylserine (dioctadec-11-enoyl, n-C18:1)  (cytosol)

38. Phosphatidylserine decarboxylase (n-C18:1) (PSD181), EC 4.1.1.65
   H+ + Phosphatidylserine (dioctadec-11-enoyl, n-C18:1) → CO2 + Phosphatidylethanolamine (dioctadec-11-enoyl, n-C18:1)  (cytosol)

39. Glycerophosphodiester phosphodiesterase (Glycerophosphoethanolamine) (GPDDA2), EC 3.1.4.46
   Sn-Glycero-3-phosphoethanolamine + H2O → Ethanolamine + Glycerol 3-phosphate + H+  (cytosol)
   Genes: WP_023067189.1 or WP_023069226.1

40. Glycerol-3-phosphate acyltransferase (C12:0) (G3PAT120), EC 2.3.1.15
   Dodecanoyl-ACP (n-C12:0ACP) + Glycerol 3-phosphate → 1-dodecanoyl-sn-glycerol 3-phosphate + Acyl carrier protein  (cytosol)
   Genes: WP_023069798.1

41. 1-tetradecanoyl-sn-glycerol 3-phosphate O-acyltransferase (n-C12:0) (AGPAT120), EC 2.3.1.51
   1-dodecanoyl-sn-glycerol 3-phosphate + Dodecanoyl-ACP (n-C12:0ACP) → Acyl carrier protein + 1,2-didodecanoyl-sn-glycerol 3-phosphate  (cytosol)

42. Phosphatidate phosphatase (n-C12:0) (PAPA120)
   H2O + 1,2-didodecanoyl-sn-glycerol 3-phosphate → 1,2-Diacyl-sn-glycerol (didodecanoyl, n-C12:0) + Phosphate  (cytosol)

43. Diacylglycerol kinase (n-C12:0) (DAGK120)
   1,2-Diacyl-sn-glycerol (didodecanoyl, n-C12:0) + ATP → ADP + H+ + 1,2-didodecanoyl-sn-glycerol 3-phosphate  (cytosol)
   Genes: WP_023069111.1

44. Glycerol-3-phosphate acyltransferase (C14:0) (G3PAT140), EC 2.3.1.15
   Glycerol 3-phosphate + Myristoyl-ACP (n-C14:0ACP) → 1-tetradecanoyl-sn-glycerol 3-phosphate + Acyl carrier protein  (cytosol)
   Genes: WP_023069798.1

45. 1-tetradecanoyl-sn-glycerol 3-phosphate O-acyltransferase (n-C14:0) (AGPAT140), EC 2.3.1.51
   1-tetradecanoyl-sn-glycerol 3-phosphate + Myristoyl-ACP (n-C14:0ACP) → Acyl carrier protein + 1,2-ditetradecanoyl-sn-glycerol 3-phosphate  (cytosol)

46. Phosphatidate phosphatase (n-C14:0) (PAPA140)
   H2O + 1,2-ditetradecanoyl-sn-glycerol 3-phosphate → 1,2-Diacyl-sn-glycerol (ditetradecanoyl, n-C14:0) + Phosphate  (cytosol)

47. Diacylglycerol kinase (n-C14:0) (DAGK140)
   1,2-Diacyl-sn-glycerol (ditetradecanoyl, n-C14:0) + ATP → ADP + H+ + 1,2-ditetradecanoyl-sn-glycerol 3-phosphate  (cytosol)
   Genes: WP_023069111.1

48. Glycerol-3-phosphate acyltransferase (C16:0) (G3PAT160), EC 2.3.1.15
   Glycerol 3-phosphate + Palmitoyl-ACP (n-C16:0ACP) → 1-hexadecanoyl-sn-glycerol 3-phosphate + Acyl carrier protein  (cytosol)
   Genes: WP_023069548.1 or WP_023069798.1

49. 1-hexadecanoyl-sn-glycerol 3-phosphate O-acyltransferase (n-C16:0) (AGPAT160), EC 2.3.1.51
   1-hexadecanoyl-sn-glycerol 3-phosphate + Palmitoyl-ACP (n-C16:0ACP) → Acyl carrier protein + 1,2-dihexadecanoyl-sn-glycerol 3-phosphate  (cytosol)
   Genes: WP_023066331.1 or WP_023068009.1

50. CDP-diacylglycerol synthetase (n-C16:0) (DASYN160), EC 2.7.7.41
   CTP + H+ + 1,2-dihexadecanoyl-sn-glycerol 3-phosphate → CDP-1,2-dihexadecanoylglycerol + Diphosphate  (cytosol)
   Genes: WP_023068702.1

51. Phosphatidylglycerol synthase (n-C16:0) (PGSA160), EC 2.7.8.5
   CDP-1,2-dihexadecanoylglycerol + Glycerol 3-phosphate → CMP + H+ + Phosphatidylglycerophosphate (dihexadecanoyl, n-C16:0)  (cytosol)
   Genes: WP_023063955.1

52. Phosphatidate phosphatase (n-C16:0) (PAPA160), EC 3.1.3.4
   H2O + 1,2-dihexadecanoyl-sn-glycerol 3-phosphate → 1,2-Diacyl-sn-glycerol (dihexadecanoyl, n-C16:0) + Phosphate  (cytosol)

53. Diacylglycerol kinase (n-C16:0) (DAGK160), EC 2.7.1.107
   1,2-Diacyl-sn-glycerol (dihexadecanoyl, n-C16:0) + ATP → ADP + H+ + 1,2-dihexadecanoyl-sn-glycerol 3-phosphate  (cytosol)
   Genes: WP_023069111.1

54. Glycerol-3-phosphate acyltransferase (C16:1) (G3PAT161), EC 2.3.1.15
   Glycerol 3-phosphate + Cis-hexadec-9-enoyl-[acyl-carrier protein] (n-C16:1) → 1-hexadec-9-enoyl-sn-glycerol 3-phosphate + Acyl carrier protein  (cytosol)
   Genes: WP_023069548.1 or WP_023069798.1

55. 1-hexadec-7-enoyl-sn-glycerol 3-phosphate O-acyltransferase (n-C16:1) (AGPAT161), EC 2.3.1.51
   1-hexadec-9-enoyl-sn-glycerol 3-phosphate + Cis-hexadec-9-enoyl-[acyl-carrier protein] (n-C16:1) → Acyl carrier protein + 1,2-dihexadec-9-enoyl-sn-glycerol 3-phosphate  (cytosol)
   Genes: WP_023066331.1

56. Glycerol-3-phosphate acyltransferase (C18:0) (G3PAT180), EC 2.3.1.15
   Glycerol 3-phosphate + Octadecanoyl-ACP (n-C18:0ACP) → 1-octadecanoyl-sn-glycerol 3-phosphate + Acyl carrier protein  (cytosol)
   Genes: WP_023069548.1 or WP_023069798.1

57. 1-octadecanoyl-sn-glycerol 3-phosphate O-acyltransferase (n-C18:0) (AGPAT180), EC 2.3.1.51
   1-octadecanoyl-sn-glycerol 3-phosphate + Octadecanoyl-ACP (n-C18:0ACP) → Acyl carrier protein + 1,2-dioctadecanoyl-sn-glycerol 3-phosphate  (cytosol)
   Genes: WP_023066331.1

58. Glycerol-3-phosphate acyltransferase (C18:1) (G3PAT181), EC 2.3.1.15
   Glycerol 3-phosphate + Cis-octadec-11-enoyl-[acyl-carrier protein] (n-C18:1) → 1-octadec-11-enoyl-sn-glycerol 3-phosphate + Acyl carrier protein  (cytosol)
   Genes: WP_023069548.1 or WP_023069798.1

59. 1-octadec-7-enoyl-sn-glycerol 3-phosphate O-acyltransferase (n-C18:1) (AGPAT181), EC 2.3.1.51
   1-octadec-11-enoyl-sn-glycerol 3-phosphate + Cis-octadec-11-enoyl-[acyl-carrier protein] (n-C18:1) → Acyl carrier protein + 1,2-dioctadec-11-enoyl-sn-glycerol 3-phosphate  (cytosol)
   Genes: WP_023066331.1

60. Glycerol-3-phosphate dehydrogenase (NAD) (G3PD1), EC 1.1.1.94
   Glycerol 3-phosphate + Nicotinamide adenine dinucleotide ⇌ Dihydroxyacetone phosphate + H+ + Nicotinamide adenine dinucleotide - reduced  (cytosol)
   Genes: WP_023065492.1 or WP_023068484.1

61. Glycerophosphodiester phosphodiesterase (Glycerophosphoglycerol) (GPDDA4), EC 3.1.4.46
   Glycerophosphoglycerol + H2O → Glycerol + Glycerol 3-phosphate + H+  (cytosol)
   Genes: WP_023067189.1

62. Phosphatidylglycerol phosphate phosphatase (periplasm, n-C16:0) (PGPP160pp), EC 3.1.3.27
   H2O + Phosphatidylglycerophosphate (dihexadecanoyl, n-C16:0) → Phosphatidylglycerol (dihexadecanoyl, n-C16:0) + Phosphate  (periplasm)

63. Phospholipase A1 (phosphatidylglycerol, n-C16:0) (periplasm) (PLIPA1G160pp)
   H2O + Phosphatidylglycerol (dihexadecanoyl, n-C16:0) → 2-Acyl-sn-glycero-3-phosphoglycerol (n-C16:0) + H+ + Hexadecanoate (n-C16:0)  (periplasm)

64. Phospholipase A2 (phosphatidylglycerol, n-C16:0) (periplasm) (PLIPA2G160pp)
   H2O + Phosphatidylglycerol (dihexadecanoyl, n-C16:0) → 1-Acyl-sn-glycero-3-phosphoglycerol (n-C16:0) + H+ + Hexadecanoate (n-C16:0)  (periplasm)

65. Lysophospholipase L1 (2-acylglycerophosphoglycerol, n-C16:0) (periplasm) (LPLIPAL1G160pp)
   1-Acyl-sn-glycero-3-phosphoglycerol (n-C16:0) + H2O → Glycerophosphoglycerol + H+ + Hexadecanoate (n-C16:0)  (periplasm)
   Genes: WP_040484482.1

66. Phosphatidylglycerol phosphate phosphatase (periplasm, n-C16:1) (PGPP161pp), EC 3.1.3.27
   H2O + Phosphatidylglycerophosphate (dihexadec-9-enoyl, n-C16:1) → Phosphatidylglycerol (dihexadec-9-enoyl, n-C16:1) + Phosphate  (periplasm)

67. Cardiolipin synthase (periplasmic, n-C16:1) (CLPNS161pp)
   2 Phosphatidylglycerol (dihexadec-9-enoyl, n-C16:1) ⇌ Cardiolipin (tetrahexadec-9-enoyl, n-C16:1) + Glycerol  (periplasm)
   Genes: WP_083492752.1

68. Cardiolipin hydrolase (periplasm, n-C16:1) (CLPNH161pp)
   Cardiolipin (tetrahexadec-9-enoyl, n-C16:1) + H2O → H+ + 1,2-dihexadec-9-enoyl-sn-glycerol 3-phosphate + Phosphatidylglycerol (dihexadec-9-enoyl, n-C16:1)  (periplasm)

69. Phosphatidate phosphatase (periplasmic, n-C16:1) (PAPA161pp)
   H2O + 1,2-dihexadec-9-enoyl-sn-glycerol 3-phosphate → 1,2-Diacyl-sn-glycerol (dihexadec-9-enoyl, n-C16:1) + Phosphate  (periplasm)

70. Phospholipase A2 (phosphatidate, n-C16:1) (periplasm) (PLIPA2A161pp)
   H2O + 1,2-dihexadec-9-enoyl-sn-glycerol 3-phosphate → 1-hexadec-9-enoyl-sn-glycerol 3-phosphate + H+ + Hexadecenoate (n-C16:1)  (periplasm)

71. Lysophospholipase L1 (2-acylglycerophosphotidate, n-C16:1) (periplasm) (LPLIPAL1A161pp)
   1-hexadec-9-enoyl-sn-glycerol 3-phosphate + H2O → Glycerol 3-phosphate + H+ + Hexadecenoate (n-C16:1)  (periplasm)
   Genes: WP_040484482.1

72. Cardiolipin synthase (periplasmic, n-C18:0) (CLPNS180pp)
   2 Phosphatidylglycerol (dioctadecanoyl, n-C18:0) ⇌ Cardiolipin (tetraoctadecanoyl, n-C18:0) + Glycerol  (periplasm)
   Genes: WP_083492752.1

73. Cardiolipin hydrolase (periplasm, n-C18:0) (CLPNH180pp)
   Cardiolipin (tetraoctadecanoyl, n-C18:0) + H2O → H+ + 1,2-dioctadecanoyl-sn-glycerol 3-phosphate + Phosphatidylglycerol (dioctadecanoyl, n-C18:0)  (periplasm)

74. Phosphatidate phosphatase (periplasmic, n-C18:0) (PAPA180pp)
   H2O + 1,2-dioctadecanoyl-sn-glycerol 3-phosphate → 1,2-Diacyl-sn-glycerol (dioctadecanoyl, n-C18:0) + Phosphate  (periplasm)

75. Phospholipase A2 (phosphatidate, n-C18:0) (periplasm) (PLIPA2A180pp), EC 3.1.1.4
   H2O + 1,2-dioctadecanoyl-sn-glycerol 3-phosphate → 1-octadecanoyl-sn-glycerol 3-phosphate + H+ + Octadecanoate (n-C18:0)  (periplasm)

76. Lysophospholipase L1 (2-acylglycerophosphotidate, n-C18:0) (periplasm) (LPLIPAL1A180pp), EC 3.1.1.5
   1-octadecanoyl-sn-glycerol 3-phosphate + H2O → Glycerol 3-phosphate + H+ + Octadecanoate (n-C18:0)  (periplasm)
   Genes: WP_040484482.1

77. Cardiolipin synthase (periplasmic, n-C18:1) (CLPNS181pp)
   2 Phosphatidylglycerol (dioctadec-11-enoyl, n-C18:1) ⇌ Cardiolipin (tetraoctadec-11-enoyl, n-C18:1) + Glycerol  (periplasm)
   Genes: WP_083492752.1

78. Cardiolipin hydrolase (periplasm, n-C18:1) (CLPNH181pp)
   Cardiolipin (tetraoctadec-11-enoyl, n-C18:1) + H2O → H+ + 1,2-dioctadec-11-enoyl-sn-glycerol 3-phosphate + Phosphatidylglycerol (dioctadec-11-enoyl, n-C18:1)  (periplasm)

79. Phosphatidate phosphatase (periplasmic, n-C18:1) (PAPA181pp)
   H2O + 1,2-dioctadec-11-enoyl-sn-glycerol 3-phosphate → 1,2-Diacyl-sn-glycerol (dioctadec-11-enoyl, n-C18:1) + Phosphate  (periplasm)

80. Phospholipase A1 (phosphatidylglycerol, n-C18:1) (periplasm) (PLIPA1G181pp)
   H2O + Phosphatidylglycerol (dioctadec-11-enoyl, n-C18:1) → 2-Acyl-sn-glycero-3-phosphoglycerol (n-C18:1) + H+ + Octadecenoate (n-C18:1)  (periplasm)

81. Phosphatidylglycerol phosphate phosphatase (periplasm, n-C18:0) (PGPP180pp), EC 3.1.3.27
   H2O + Phosphatidylglycerophosphate (dioctadecanoyl, n-C18:0) → Phosphatidylglycerol (dioctadecanoyl, n-C18:0) + Phosphate  (periplasm)

82. Phosphatidylglycerol phosphate phosphatase (periplasm, n-C18:1) (PGPP181pp), EC 3.1.3.27
   H2O + Phosphatidylglycerophosphate (dioctadec-11-enoyl, n-C18:1) → Phosphatidylglycerol (dioctadec-11-enoyl, n-C18:1) + Phosphate  (periplasm)

83. Phospholipase A1 (phosphatidylethanolamine, n-C12:0) (periplasm) (PLIPA1E120pp)
   H2O + Phosphatidylethanolamine (didodecanoyl, n-C12:0) → 2-Acyl-sn-glycero-3-phosphoethanolamine (n-C12:0) + Dodecanoate (n-C12:0) + H+  (periplasm)

84. Phospholipase A1 (phosphatidylethanolamine, n-C14:0) (periplasm) (PLIPA1E140pp)
   H2O + Phosphatidylethanolamine (ditetradecanoyl, n-C14:0) → 2-Acyl-sn-glycero-3-phosphoethanolamine (n-C14:0) + H+ + Tetradecanoate (n-C14:0)  (periplasm)

85. Phospholipase A1 (phosphatidylethanolamine, n-C14:1) (periplasm) (PLIPA1E141pp)
   H2O + Phosphatidylethanolamine (ditetradec-7-enoyl, n-C14:1) → 2-Acyl-sn-glycero-3-phosphoethanolamine (n-C14:1) + H+ + Tetradecenoate (n-C14:1)  (periplasm)

86. Phospholipase A1 (phosphatidylethanolamine, n-C16:0) (periplasm) (PLIPA1E160pp), EC 3.1.1.32
   H2O + Phosphatidylethanolamine (dihexadecanoyl, n-C16:0) → 2-Acyl-sn-glycero-3-phosphoethanolamine (n-C16:0) + H+ + Hexadecanoate (n-C16:0)  (periplasm)

87. Phospholipase A1 (phosphatidylethanolamine, n-C16:1) (periplasm) (PLIPA1E161pp)
   H2O + Phosphatidylethanolamine (dihexadec-9enoyl, n-C16:1) → 2-Acyl-sn-glycero-3-phosphoethanolamine (n-C16:1) + H+ + Hexadecenoate (n-C16:1)  (periplasm)

88. Phospholipase A1 (phosphatidylethanolamine, n-C18:0) (periplasm) (PLIPA1E180pp), EC 3.1.1.32
   H2O + Phosphatidylethanolamine (dioctadecanoyl, n-C18:0) → 2-Acyl-sn-glycero-3-phosphoethanolamine (n-C18:0) + H+ + Octadecanoate (n-C18:0)  (periplasm)

89. Phospholipase A1 (phosphatidylglycerol, n-C12:0) (periplasm) (PLIPA1G120pp)
   H2O + Phosphatidylglycerol (didodecanoyl, n-C12:0) → 2-Acyl-sn-glycero-3-phosphoglycerol (n-C12:0) + Dodecanoate (n-C12:0) + H+  (periplasm)

90. Phospholipase A1 (phosphatidylglycerol, n-C14:0) (periplasm) (PLIPA1G140pp)
   H2O + Phosphatidylglycerol (ditetradecanoyl, n-C14:0) → 2-Acyl-sn-glycero-3-phosphoglycerol (n-C14:0) + H+ + Tetradecanoate (n-C14:0)  (periplasm)

91. Phospholipase A1 (phosphatidylglycerol, n-C14:1) (periplasm) (PLIPA1G141pp)
   H2O + Phosphatidylglycerol (ditetradec-7-enoyl, n-C14:1) → 2-Acyl-sn-glycero-3-phosphoglycerol (n-C14:1) + H+ + Tetradecenoate (n-C14:1)  (periplasm)

92. Phospholipase A2 (phosphatidate, n-C12:0) (periplasm) (PLIPA2A120pp), EC 3.1.1.4
   H2O + 1,2-didodecanoyl-sn-glycerol 3-phosphate → 1-dodecanoyl-sn-glycerol 3-phosphate + Dodecanoate (n-C12:0) + H+  (periplasm)

93. Lysophospholipase L1 (2-acylglycerophosphotidate, n-C12:0) (periplasm) (LPLIPAL1A120pp), EC 3.1.1.5
   1-dodecanoyl-sn-glycerol 3-phosphate + H2O → Dodecanoate (n-C12:0) + Glycerol 3-phosphate + H+  (periplasm)
   Genes: WP_040484482.1

94. Phospholipase A2 (phosphatidate, n-C14:0) (periplasm) (PLIPA2A140pp), EC 3.1.1.4
   H2O + 1,2-ditetradecanoyl-sn-glycerol 3-phosphate → 1-tetradecanoyl-sn-glycerol 3-phosphate + H+ + Tetradecanoate (n-C14:0)  (periplasm)

95. Lysophospholipase L1 (2-acylglycerophosphotidate, n-C14:0) (periplasm) (LPLIPAL1A140pp), EC 3.1.1.5
   1-tetradecanoyl-sn-glycerol 3-phosphate + H2O → Glycerol 3-phosphate + H+ + Tetradecanoate (n-C14:0)  (periplasm)
   Genes: WP_040484482.1

96. Phospholipase A2 (phosphatidate, n-C16:0) (periplasm) (PLIPA2A160pp), EC 3.1.1.4
   H2O + 1,2-dihexadecanoyl-sn-glycerol 3-phosphate → 1-hexadecanoyl-sn-glycerol 3-phosphate + H+ + Hexadecanoate (n-C16:0)  (periplasm)

97. Lysophospholipase L1 (2-acylglycerophosphotidate, n-C16:0) (periplasm) (LPLIPAL1A160pp), EC 3.1.1.5
   1-hexadecanoyl-sn-glycerol 3-phosphate + H2O → Glycerol 3-phosphate + H+ + Hexadecanoate (n-C16:0)  (periplasm)
   Genes: WP_040484482.1

98. Phospholipase A2 (phosphatidylethanolamine, n-C18:1) (periplasm) (PLIPA2E181pp)
   H2O + Phosphatidylethanolamine (dioctadec-11-enoyl, n-C18:1) → 1-Acyl-sn-glycero-3-phosphoethanolamine (n-C18:1) + H+ + Octadecenoate (n-C18:1)  (periplasm)

99. Lysophospholipase L1 (2-acylglycerophosphoethanolamine, n-C18:1) (periplasm) (LPLIPAL1E181pp)
   1-Acyl-sn-glycero-3-phosphoethanolamine (n-C18:1) + H2O → Sn-Glycero-3-phosphoethanolamine + H+ + Octadecenoate (n-C18:1)  (periplasm)
   Genes: WP_040484482.1

Genes: WP_023066320.1, WP_040483533.1, WP_023069798.1, WP_023066331.1, WP_023068009.1, WP_040484281.1, WP_083492752.1, WP_023069111.1, WP_023068702.1, WP_023069548.1, WP_023065492.1, WP_023068484.1, WP_023067189.1, WP_023069226.1, WP_040484482.1, WP_023063955.1